L-lysine degradation via saccharopine pathway in Arenaria interpres

Class: Amino-acid degradation. Proteins placed by automatic annotation (unreviewed entries).

Sub-pathway: glutaryl-CoA from L-lysine
Step 1 of 6: saccharopine dehydrogenase (NADP(+), L-lysine-forming) (EC 1.5.1.8); saccharopine dehydrogenase (NAD(+), L-glutamate-forming) (EC 1.5.1.9). Genes: Aass (AREINT_R06375, A0A7L0I3D7)
  L-saccharopine + NADP(+) + H2O = L-lysine + 2-oxoglutarate + NADPH + H(+) [RHEA:19373]
  L-saccharopine + NAD(+) + H2O = (S)-2-amino-6-oxohexanoate + L-glutamate + NADH + H(+) [RHEA:24520]

Not placed at a step:
Other members. Genes: Dlst (AREINT_R05982, A0A7L0HVV9)
